L-alanine degradation via transaminase pathway in Guillardia theta CCMP2712

Class: Amino-acid degradation. Proteins placed by automatic annotation (unreviewed entries).

Other members. Genes: GUITHDRAFT_77426 (L1IPV7), GUITHDRAFT_157749 (L1JCX8), GUITHDRAFT_103164 (L1JS25), GUITHDRAFT_159157 (L1JZE3)
